Pathway: Nucleotide excision repair - Alcaligenes ammonioxydans
KEGG pathway aamm03420
Organism: Alcaligenes ammonioxydans (Prokaryotes > Bacteria > Betaproteobacteria > Alcaligenes)
Genes are placed on KEGG's reference pathway by orthology. The organism may not use every step.
Class: Genetic Information Processing > Replication and repair

Nucleotide excision repair (NER) is a mechanism to recognize and repair bulky DNA damage caused by compounds, environmental carcinogens, and exposure to UV-light. In humans hereditary defects in the NER pathway are linked to at least three diseases: xeroderma pigmentosum (XP), Cockayne syndrome (CS), and trichothiodystrophy (TTD). The repair of damaged DNA involves at least 30 polypeptides within two different sub-pathways of NER known as transcription-coupled repair (TCR-NER) and global genome repair (GGR-NER). TCR refers to the expedited repair of lesions located in the actively transcribed strand of genes by RNA polymerase II (RNAP II). In GGR-NER the first step of damage recognition involves XPC-hHR23B complex together with XPE complex (in prokaryotes, uvrAB complex). The following steps of GGR-NER and TCR-NER are similar.

## Genes
mfd (FE795_12305): transcription-repair coupling factor [K03723; EC 5.6.2.4]
uvrA (FE795_03535): excinuclease ABC subunit UvrA [K03701]
uvrA (FE795_16555): excinuclease ABC subunit UvrA [K03701]
uvrB (FE795_07100): excinuclease ABC subunit UvrB [K03702]
uvrC (FE795_11070): excinuclease ABC subunit UvrC [K03703]
FE795_06955: UvrD-helicase domain-containing protein [K03657; EC 5.6.2.4]
polA (FE795_05300): DNA polymerase I [K02335; EC 2.7.7.7]
ligA (FE795_12255): NAD-dependent DNA ligase LigA [K01972; EC 6.5.1.2]
